One subsystem of Path2Models BMID000000141104, a genome-scale metabolic model of Sorghum bicolor: 3 reactions and 4 genes.
The model assigns no subsystems; reactions are grouped by the KEGG pathway of their KEGG reaction, so a group may be only a fragment of its pathway. Arrows are two-way because the pipeline did not curate directions.

1. flavonoid,NADPH:oxygen oxidoreductase (3'-hydroxylating), EC 1.14.13.21
   H2O + Luteolin + NADP(+) <-> H(+) + dioxygen + NADPH + Apigenin  (intracellular)
   Genes: SORBI_04g024710 or SORBI_04g024730 or SORBI_04g024750

2. flavonoid,NADPH:oxygen oxidoreductase (3'-hydroxylating), EC 1.14.13.21
   H2O + NADP(+) + quercetin <-> H(+) + kaempferol + dioxygen + NADPH  (intracellular)
   Genes: SORBI_04g024710 or SORBI_04g024730 or SORBI_04g024750

3. S-Adenosyl-L-methionine:3,5,7,3',4'-pentahydroxyfavone 3-O-methyltransferase, EC 2.1.1.76
   H(+) + S-adenosyl-L-homocysteine + 3',4',5-trihydroxy-3-methoxyflavon-7-olate <-> S-adenosyl-L-methionine + quercetin  (intracellular)
   Genes: SORBI_07g003860

Genes: SORBI_04g024710, SORBI_04g024730, SORBI_04g024750, SORBI_07g003860

Subsystem: Flavone and flavonol biosynthesis